Organism: Eucalyptus grandis
Source: MapMan bin assignment (PLAZA 5.0)

Substrate adaptor of SCF E3 ubiquitin ligase complex (2):
- LOC104435947 (adagio protein 1)
- LOC104453655 (adagio protein 3)

Regulator protein (1):
LOC104449580

MapMan bin: External stimuli response > light > UV-A/blue light > zeitlupe-mediated photoperception
Identifier: 26.1.2.3
Parent bin: External stimuli response > light > UV-A/blue light
Child terms with annotated genes: External stimuli response > light > UV-A/blue light > zeitlupe-mediated photoperception > substrate adaptor of SCF E3 ubiquitin ligase complex (ADO) (2); External stimuli response > light > UV-A/blue light > zeitlupe-mediated photoperception > regulator protein (GIGANTEA) (1)
